Pathway: Acarbose and validamycin biosynthesis - Paraburkholderia megapolitana
KEGG pathway pmeg00525
Organism: Paraburkholderia megapolitana (Prokaryotes > Bacteria > Betaproteobacteria > Paraburkholderia)
The steps and any description are KEGG's general ones. This genome's genes are matched to them by orthology.
Class: Metabolism > Biosynthesis of other secondary metabolites

[Reactions]
- D-Glucose 1-phosphate => dTDP-glucose. dTTP + D-Glucose 1-phosphate <=> Diphosphate + dTDP-glucose (R02328, EC 2.7.7.24). Catalysed by glucose-1-phosphate thymidylyltransferase: rfbA (FNZ07_18125).
- dTDP-glucose => dTDP-4-oxo-6-deoxy-D-glucose. dTDP-glucose <=> dTDP-4-oxo-6-deoxy-D-glucose + H2O (R06513, EC 4.2.1.46). Catalysed by dTDP-glucose 4,6-dehydratase: rfbB (FNZ07_18120).

[Compounds on the reference map, across all species]
D-Glucose 1-phosphate; dTDP-glucose; dTDP-4-amino-4,6-dideoxy-D-glucose; Acarbose; dTDP-4-oxo-6-deoxy-D-glucose; Validamycin A; 2-epi-5-epi-Valiolone; 2-epi-5-epi-Valiolone 7-phosphate; 5-epi-Valiolone 7-phosphate; 5-epi-Valiolone; 2-Keto-5-epi-valiolone; Valienone; Valienone 7-phosphate; Salbostatin; Cetoniacytone A; Validoxylamine A; alpha-D-Sedoheptulopyranose 7-phosphate; Acarbose 7IV-phosphate; 5-epi-Valiolol 7-phosphate; 1-epi-Valienol 7-phosphate; 1,7-Diphospho-1-epi-valienol; NDP-1-epi-valienol 7-phosphate; dTDP-acarviose-7-phosphate; 1-epi-Valienol 1-phosphate; NDP-1-epi-valienol; Salbostatin 6'-phosphate; Validamine 7-phosphate; Validone 7-phosphate; Validoxylamine A 7'-phosphate; 2-Amino-5-epi-valiolone; 2-Aminovalienone; Cetoniacytone B; Validamycin B; Valienol 1-phosphate; GDP-valienol; Valienol 7-phosphate

[Related pathways]
- Pentose phosphate pathway; Amino sugar and nucleotide sugar metabolism
